Pathway: Citrate cycle (TCA cycle) - Bartonella australis
KEGG pathway baus00020
Organism: Bartonella australis (Prokaryotes > Bacteria > Alphaproteobacteria > Bartonella)
Projected from a reference pathway through KEGG orthologs, so not all of it need apply to this organism.
Class: Metabolism > Carbohydrate metabolism

The citrate cycle (TCA cycle, Krebs cycle) is an important aerobic pathway for the final steps of the oxidation of carbohydrates and fatty acids. The cycle starts with acetyl-CoA, the activated form of acetate, derived from glycolysis and pyruvate oxidation for carbohydrates and from beta oxidation of fatty acids. The two-carbon acetyl group in acetyl-CoA is transferred to the four-carbon compound of oxaloacetate to form the six-carbon compound of citrate. In a series of reactions two carbons in citrate are oxidized to CO2 and the reaction pathway supplies NADH for use in the oxidative phosphorylation and other metabolic processes. The pathway also supplies important precursor metabolites including 2-oxoglutarate. At the end of the cycle the remaining four-carbon part is transformed back to oxaloacetate. According to the genome sequence data, many organisms seem to lack genes for the full cycle, but contain genes for specific segments.

Citrate cycle (TCA cycle, Krebs cycle) (module M00009, complete in this genome):
(1) Acetyl-CoA + Oxaloacetate <=> Citrate. Citrate + CoA <=> Acetyl-CoA + H2O + Oxaloacetate (R00351, EC 2.3.3.1). Catalysed by citrate synthase: gltA (BAnh1_05580).
(2) Citrate <=> Isocitrate. Citrate <=> cis-Aconitate + H2O (R01325, EC 4.2.1.3). Catalysed by aconitate hydratase A / 2-methylisocitrate dehydratase: acnA (BAnh1_01180). Then: Isocitrate <=> cis-Aconitate + H2O (R01900, EC 4.2.1.3). Catalysed by aconitate hydratase A / 2-methylisocitrate dehydratase: acnA. Alternatively: Citrate <=> Isocitrate (R01324, EC 4.2.1.3). Catalysed by aconitate hydratase A / 2-methylisocitrate dehydratase: acnA.
(3) Isocitrate => 2-Oxoglutarate. Isocitrate + NADP+ <=> Oxalosuccinate + NADPH + H+ (R01899, EC 1.1.1.42). Catalysed by isocitrate dehydrogenase: icdA (BAnh1_07410). Then: Oxalosuccinate <=> 2-Oxoglutarate + CO2 (R00268, EC 1.1.1.42). Catalysed by isocitrate dehydrogenase: icdA. Alternatively: Isocitrate + NADP+ <=> 2-Oxoglutarate + CO2 + NADPH + H+ (R00267, EC 1.1.1.42). Catalysed by isocitrate dehydrogenase: icdA.
(4) 2-Oxoglutarate + Enzyme N6-(lipoyl)lysine => [Dihydrolipoyllysine-residue succinyltransferase] S-succinyldihydrolipoyllysine. 2-Oxoglutarate + Thiamin diphosphate <=> 3-Carboxy-1-hydroxypropyl-ThPP + CO2 (R00621, EC 1.2.4.2). Catalysed by 2-oxoglutarate dehydrogenase E1 component: sucA (BAnh1_12750). Then: 3-Carboxy-1-hydroxypropyl-ThPP + Enzyme N6-(lipoyl)lysine <=> [Dihydrolipoyllysine-residue succinyltransferase] S-succinyldihydrolipoyllysine + Thiamin diphosphate (R03316, EC 1.2.4.2). Catalysed by 2-oxoglutarate dehydrogenase E1 component: sucA. Alternatively: 2-Oxoglutarate + Enzyme N6-(lipoyl)lysine <=> [Dihydrolipoyllysine-residue succinyltransferase] S-succinyldihydrolipoyllysine + CO2 (R01700, EC 1.2.4.2). Catalysed by 2-oxoglutarate dehydrogenase E1 component: sucA.
(5) [Dihydrolipoyllysine-residue succinyltransferase] S-succinyldihydrolipoyllysine <=> Succinyl-CoA + Enzyme N6-(dihydrolipoyl)lysine. Succinyl-CoA + Enzyme N6-(dihydrolipoyl)lysine <=> CoA + [Dihydrolipoyllysine-residue succinyltransferase] S-succinyldihydrolipoyllysine (R02570, EC 2.3.1.61). Catalysed by 2-oxoglutarate dehydrogenase E2 component (dihydrolipoamide succinyltransferase): sucB (BAnh1_12740).
(6) Enzyme N6-(dihydrolipoyl)lysine <=> Enzyme N6-(lipoyl)lysine. Enzyme N6-(dihydrolipoyl)lysine + NAD+ <=> Enzyme N6-(lipoyl)lysine + NADH + H+ (R07618, EC 1.8.1.4). Catalysed by dihydrolipoyl dehydrogenase: pdhD1 (BAnh1_05030), pdhD2 (BAnh1_12730).
(7) Succinyl-CoA <=> Succinate. ATP + Succinate + CoA <=> ADP + Orthophosphate + Succinyl-CoA (R00405, EC 6.2.1.5). Catalysed by succinyl-CoA synthetase alpha subunit: sucD (BAnh1_12760); succinyl-CoA synthetase beta subunit: sucC (BAnh1_12770).
(8) Succinate <=> Fumarate. Quinone + Succinate <=> Hydroquinone + Fumarate (R02164, EC 1.3.5.1). Catalysed by succinate dehydrogenase flavoprotein subunit: sdhA (BAnh1_12140); succinate dehydrogenase iron-sulfur subunit: sdhB (BAnh1_12130); succinate dehydrogenase cytochrome b subunit: sdhC (BAnh1_12160); succinate dehydrogenase membrane anchor subunit: sdhD (BAnh1_12150).
(9) Fumarate <=> (S)-Malate. (S)-Malate <=> Fumarate + H2O (R01082, EC 4.2.1.2). Catalysed by fumarate hydratase, class II: fumC (BAnh1_10470).
(10) (S)-Malate <=> Oxaloacetate. (S)-Malate + NAD+ <=> Oxaloacetate + NADH + H+ (R00342, EC 1.1.1.37). Catalysed by malate dehydrogenase: mdh (BAnh1_12780).

Pyruvate oxidation, pyruvate => acetyl-CoA (module M00307, complete in this genome):
(1) Pyruvate + Thiamin diphosphate => 2-(alpha-Hydroxyethyl)thiamine diphosphate. Pyruvate + Thiamin diphosphate <=> 2-(alpha-Hydroxyethyl)thiamine diphosphate + CO2 (R00014, EC 1.2.4.1). Catalysed by pyruvate dehydrogenase E1 component subunit alpha: pdhA (BAnh1_05000); pyruvate dehydrogenase E1 component subunit beta: pdhB (BAnh1_05010).
(2) 2-(alpha-Hydroxyethyl)thiamine diphosphate + Enzyme N6-(lipoyl)lysine <=> [Dihydrolipoyllysine-residue acetyltransferase] S-acetyldihydrolipoyllysine + Thiamin diphosphate (R03270, EC 1.2.4.1). Catalysed by pyruvate dehydrogenase E1 component subunit alpha: pdhA; pyruvate dehydrogenase E1 component subunit beta: pdhB.
(3) [Dihydrolipoyllysine-residue acetyltransferase] S-acetyldihydrolipoyllysine <=> Acetyl-CoA + Enzyme N6-(dihydrolipoyl)lysine. Acetyl-CoA + Enzyme N6-(dihydrolipoyl)lysine <=> CoA + [Dihydrolipoyllysine-residue acetyltransferase] S-acetyldihydrolipoyllysine (R02569, EC 2.3.1.12). Catalysed by pyruvate dehydrogenase E2 component (dihydrolipoyllysine-residue acetyltransferase): pdhC (BAnh1_05020).
- Alternative to steps 1-3: Pyruvate => Acetyl-CoA. Pyruvate + CoA + NAD+ <=> Acetyl-CoA + CO2 + NADH + H+ (R00209, EC 1.2.1.104). Catalysed by pyruvate dehydrogenase E1 component subunit alpha: pdhA; pyruvate dehydrogenase E1 component subunit beta: pdhB; dihydrolipoyl dehydrogenase: pdhD1, pdhD2; pyruvate dehydrogenase E2 component (dihydrolipoyllysine-residue acetyltransferase): pdhC.
(4) Enzyme N6-(dihydrolipoyl)lysine <=> Enzyme N6-(lipoyl)lysine. Reaction R07618 (pdhD1, pdhD2), as in step 6 of module M00009.

Modules complete in this genome:
- Citrate cycle, first carbon oxidation, oxaloacetate => 2-oxoglutarate (M00010)
- Citrate cycle, second carbon oxidation, 2-oxoglutarate => oxaloacetate (M00011)
- Citrate cycle (TCA cycle, Krebs cycle) (M00009)
- Pyruvate oxidation, pyruvate => acetyl-CoA (M00307)
